Organism: Sorghum bicolor
Source: MapMan bin assignment (PLAZA 5.0)

Genes assigned to this bin (1):
- LOC8063269 (ubiquitin carboxyl-terminal hydrolase 26)

MapMan bin: Protein homeostasis > ubiquitin-proteasome system > ubiquitin-fold protein deconjugation > ubiquitin deconjugation > UBP deubiquitinase activities > deubiquitinase (UBP26)
Identifier: 19.2.3.1.1.11
Parent bin: Protein homeostasis > ubiquitin-proteasome system > ubiquitin-fold protein deconjugation > ubiquitin deconjugation > UBP deubiquitinase activities
